Organism: Coffea canephora
Source: MapMan bin assignment (PLAZA 5.0)

Genes assigned to this bin (1):
- Cc06_g05440

MapMan bin: Protein homeostasis > ubiquitin-proteasome system > ubiquitin-fold protein conjugation > Cullin-based ubiquitylation complexes > CUL3-BTB E3 ubiquitin ligase complexes > BTB/POZ substrate adaptor activities > substate adaptor (FBL)
Identifier: 19.2.2.8.2.2.3
Parent bin: Protein homeostasis > ubiquitin-proteasome system > ubiquitin-fold protein conjugation > Cullin-based ubiquitylation complexes > CUL3-BTB E3 ubiquitin ligase complexes > BTB/POZ substrate adaptor activities
